Tricarboxylic acid cycle and glyoxylate/dicarboxylate metabolism in Pongo abelii
Subsystem of 9601 (GEMsforTrophicLevels), a genome-scale metabolic model of Pongo abelii. It holds 47 reactions and 49 genes.

- H+ + oxalosuccinate → AKG + CO2 in the cytosol. HMR_4111 (EC 1.1.1.42), encoded by IDH2 or IDH1. PMID 16489927, 9866202.
- H+ + oxalosuccinate → AKG + CO2 in the mitochondria. HMR_4112 (EC 1.1.1.42), encoded by IDH2 or IDH1. PMID 16489927, 9866202.
- AKG + H+ + thiamin-PP → 3-carboxy-1-hydroxypropyl-ThPP + CO2 in the mitochondria. HMR_4209 (EC 1.2.4.2), encoded by OGDHL or DHTKD1 or OGDH. PMID 10676873, 3207422.
- 3-carboxy-1-hydroxypropyl-ThPP + lipoamide → S-succinyldihydrolipoamide + thiamin-PP in the mitochondria. HMR_6413 (EC 1.2.4.2), encoded by OGDHL or DHTKD1 or OGDH. PMID 10676873.
- CoA + S-succinyldihydrolipoamide ⇌ dihydrolipoamide + succinyl-CoA in the mitochondria. HMR_6414 (EC 2.3.1.61), encoded by DLST. PMID 8076640, 9620315.
- acetoacetate + succinyl-CoA → acetoacetyl-CoA + succinate in the mitochondria. HMR_3787 (EC 2.8.3.5), encoded by OXCT1. PMID 8751852.
- CoA + GTP + succinate ⇌ GDP + Pi + succinyl-CoA in the mitochondria. HMR_4147 (EC 6.2.1.4), encoded by (ENSPPYG00000012242 and SUCLG2) or (SUCLA2 and ENSPPYG00000012242). PMID 2943604, 3422742, 3956747, 9765291.
- ADP + Pi + succinyl-CoA ⇌ ATP + CoA + succinate in the mitochondria. HMR_4152 (EC 6.2.1.5), encoded by (ENSPPYG00000012242 and SUCLG2) or (SUCLA2 and ENSPPYG00000012242). PMID 2943604, 3956747, 9765291.
- fumarate + ubiquinol ⇌ succinate + ubiquinone in the mitochondria. HMR_4652 (EC 1.3.5.1), encoded by SDHB and SDHD and SDHA. PMID 2843227.
- FADH2 + fumarate ⇌ FAD + succinate in the mitochondria. HMR_8743 (EC 1.3.5.1), encoded by SDHB and SDHD and SDHA.
- AKG + CoA + NAD+ → CO2 + NADH + succinyl-CoA in the mitochondria. HMR_5297 (EC 1.2.4.2), encoded by DLST and OGDH and DLD. PMID 18004749, 18206986, 3207422.
- AKG + H+ + lipoamide → CO2 + S-succinyldihydrolipoamide in the mitochondria. HMR_6411 (EC 1.2.4.2), encoded by OGDHL or DHTKD1 or OGDH. PMID 10676873.
- H+ + oxalosuccinate → AKG + CO2 in the peroxisome. HMR_4113 (EC 1.1.1.42), encoded by IDH2 or IDH1. PMID 16489927, 9866202.
- ATP + citrate + CoA → acetyl-CoA + ADP + OAA + Pi in the cytosol. HMR_4149 (EC 2.3.3.8), encoded by ACLY. PMID 1371749, 7417478.
- H+ + NADH + OAA ⇌ malate + NAD+ in the cytosol. HMR_4139 (EC 1.1.1.37), encoded by MDH1 or MDH1B. PMID 6625603, 7305925.
- fumarate + H2O ⇌ malate in the cytosol. HMR_4408 (EC 4.2.1.2), encoded by FH. PMID 7287666.
- fumarate + H2O ⇌ malate in the mitochondria. HMR_4410 (EC 4.2.1.2), encoded by FH. PMID 7287666.
- H+ + NADH + OAA ⇌ malate + NAD+ in the mitochondria. HMR_4141 (EC 1.1.1.37), encoded by MDH2. PMID 6625603, 7305925.
- citrate ⇌ isocitrate in the cytosol. HMR_4454 (EC 4.2.1.3), encoded by IREB2 or ACO1. PMID 15263083, 16511074.
- isocitrate + NADP+ → AKG + CO2 + NADPH in the cytosol. HMR_0710 (EC 1.1.1.42), encoded by IDH2 or IDH1. PMID 10521434, 15173171.
- H+ + NADPH + oxalosuccinate ⇌ isocitrate + NADP+ in the cytosol. HMR_4585 (EC 1.1.1.42), encoded by IDH2 or IDH1. PMID 10521434, 16489927, 9866202.
- cis-aconitate + H2O ⇌ citrate in the mitochondria. HMR_4458 (EC 4.2.1.3), encoded by ACO2 or ACO1. PMID 15263083, 16511074.
- citrate + CoA + H+ ⇌ acetyl-CoA + H2O + OAA in the mitochondria. HMR_4145 (EC 2.3.3.1, 2.3.3.3), encoded by CS. PMID 12549038.
- citrate ⇌ isocitrate in the mitochondria. HMR_4456 (EC 4.2.1.3), encoded by ACO2 or ACO1. PMID 15263083, 16511074.
- isocitrate + NAD+ → AKG + CO2 + NADH in the mitochondria. HMR_3957 (EC 1.1.1.41), encoded by IDH3A or IDH3B or IDH3G.
- isocitrate + NADP+ → AKG + CO2 + NADPH in the mitochondria. HMR_3958 (EC 1.1.1.42), encoded by IDH2 or IDH1.
- H+ + NADPH + oxalosuccinate ⇌ isocitrate + NADP+ in the mitochondria. HMR_4586 (EC 1.1.1.42), encoded by IDH2 or IDH1. PMID 10521434, 16489927, 9866202.
- H+ + NADH + oxalosuccinate ⇌ isocitrate + NAD+ in the mitochondria. HMR_4588 (EC 1.1.1.42), encoded by IDH2 or IDH1. PMID 10521434, 16489927, 18484410, 9866202.
- cis-aconitate + H2O ⇌ isocitrate in the mitochondria. HMR_4589 (EC 4.2.1.3), encoded by ACO2 or ACO1. PMID 15263083, 16511074.
- citrate → acetate + OAA in the mitochondria. HMR_5294 (EC 4.1.-.-), encoded by CLYBL. PMID 11741334.
- H+ + hydroxypyruvate + NADPH → glycerate + NADP+ in the cytosol. HMR_4465 (EC 1.1.1.79, 1.1.1.81), encoded by GRHPR. PMID 2689175, 4835376, 8120891, 9463747.
- ATP + glycerate → 2-phospho-D-glycerate + ADP + H+ in the cytosol. HMR_8781, no gene assigned.
- H+ + NADPH + oxalosuccinate ⇌ isocitrate + NADP+ in the peroxisome. HMR_4587 (EC 1.1.1.42), encoded by IDH2 or IDH1. PMID 10521434, 16489927, 9866202.
- glycolate + O2 → glyoxalate + H2O2 in the peroxisome. HMR_7706 (EC 1.1.3.15), encoded by HAO2 or HAO1.
- glyoxalate + H2O + O2 → H+ + H2O2 + oxalate in the peroxisome. HMR_7704 (EC 1.1.3.15), encoded by HAO2 or HAO1.
- ATP + D-xylulose → ADP + D-xylulose-1-phosphate + H+ in the cytosol. HMR_8772 (EC 2.7.1.3), encoded by KHK.
- D-xylulose-1-phosphate ⇌ DHAP + glycolaldehyde in the cytosol. HMR_8773 (EC 4.1.2.13), encoded by ALDOA or ALDOC or ALDOB.
- glycolaldehyde + H2O + NAD+ → glycolate + 2 H+ + NADH in the cytosol. HMR_8775 (EC 1.2.1.4, 1.2.1.5), encoded by ALDH9A1 or ALDH3B1 or ALDH1A3 or ALDH3A2 or ALDH3A1 or ENSPPYG00000025927.
- H+ + hydroxypyruvate → CO2 + glycolaldehyde in the cytosol. HMR_8774, no gene assigned.
- H+ + hydroxypyruvate → CO2 + glycolaldehyde in the mitochondria. HMR_8777, no gene assigned.
- glycolaldehyde + H2O + NAD+ → glycolate + 2 H+ + NADH in the mitochondria. HMR_8778 (EC 1.2.1.3), encoded by ALDH9A1 or ALDH2 or ALDH3A2 or ENSPPYG00000019051 or ENSPPYG00000025927.
- glyoxalate + H+ + NADPH → glycolate + NADP+ in the mitochondria. HMR_8779, encoded by GRHPR.
- glyoxalate + H2O + NAD+ → 2 H+ + NADH + oxalate in the cytosol. HMR_8780 (EC 1.1.1.27), encoded by UEVLD or LDHAL6A or LDHC or LDHB or LDHAL6B or LDHD.
- H+ + hydroxypyruvate + NADH → glycerate + NAD+ in the cytosol. HMR_8782 (EC 1.1.1.79, 1.1.1.81), encoded by GRHPR.
- 3 H+ + 2 hydroxypyruvate + NADH → NAD+ + 2 (S)-Glycerate in the cytosol. Hydroxypyruvate Reductase (NADH) (EC 1.1.1.27), encoded by (LDHA and LDHB) or LDHAL6A or LDHC or LDHA or LDHB or LDHAL6B or LDHD. PMID 14635115, 5635456.
- NAD+ + malate ⇌ H+ + NADH + OAA in the peroxisome. Malate Dehydrogenase, Peroxisomal, no gene assigned. PMID 17173541.
- citrate → acetate + OAA in the cytosol. Citrate Lyase (EC 4.1.3.6), encoded by CLYBL. PMID 11741334.

Genes: IDH2, IDH1, OXCT1, IDH3A, IDH3B, IDH3G, MDH1, MDH1B, MDH2, CS, ENSPPYG00000012242, SUCLG2, SUCLA2, ACLY, OGDHL, DHTKD1, OGDH, FH, IREB2, ACO1, ACO2, GRHPR, SDHB, SDHD, SDHA, CLYBL, DLST, DLD, HAO2, HAO1, KHK, ALDOA, ALDOC, ALDOB, ALDH9A1, ALDH3B1, ALDH1A3, ALDH3A2, ALDH3A1, ENSPPYG00000025927, ALDH2, ENSPPYG00000019051, UEVLD, LDHAL6A, LDHC, LDHB, LDHAL6B, LDHD, LDHA